Paraburkholderia_fungorum_MAG_04_testmultiplegenomes (TheMEMOLab/SalmonMicrobialGenomeAtlas_SMGA): Tryptophan metabolism
Organism: Paraburkholderia fungorum
8 reactions and 12 genes.
The model file names no subsystems; reactions are grouped by the subsystem or pathway that their identifiers have in BiGG, VMH, KEGG or MetaCyc, so a group may be only a fragment of its pathway.

1. L tryptophan oxygen 2 3 oxidoreductase decyclizing (R_rxn00478), EC 1.13.11.11, 1.13.11.52
   O2 + L-Tryptophan -> L Formylkynurenine  (cytosol)
   Genes: Paraburkholderia_fungorum_MAG_04__testmultiplegenomes.RAST.CDS.8707

2. N Formyl L kynurenine amidohydrolase (R_rxn01437), EC 3.5.1.9
   H2O + L Formylkynurenine <-> H+ + Formate + L Kynurenine  (cytosol)
   Genes: Paraburkholderia_fungorum_MAG_04__testmultiplegenomes.RAST.CDS.2587 or Paraburkholderia_fungorum_MAG_04__testmultiplegenomes.RAST.CDS.8709

3. L Kynurenine hydrolase (R_rxn00728), EC 3.7.1.3
   H2O + L Kynurenine <-> H+ + L-Alanine + Anthranilate  (cytosol)
   Genes: Paraburkholderia_fungorum_MAG_04__testmultiplegenomes.RAST.CDS.8708 or Paraburkholderia_fungorum_MAG_04__testmultiplegenomes.RAST.CDS.1869

4. L Kynurenine NADPH oxygen oxidoreductase 3 hydroxylating (R_rxn01438), EC 1.14.13.9
   H+ + O2 + NADPH + L Kynurenine -> H2O + NADP+ + 3 Hydroxy L kynurenine  (cytosol)
   Genes: Paraburkholderia_fungorum_MAG_04__testmultiplegenomes.RAST.CDS.1840

5. 3 Hydroxy L kynurenine hydrolase (R_rxn01930), EC 3.7.1.3
   H2O + 3 Hydroxy L kynurenine -> H+ + L-Alanine + 3 Hydroxyanthranilate  (cytosol)
   Genes: Paraburkholderia_fungorum_MAG_04__testmultiplegenomes.RAST.CDS.8708 or Paraburkholderia_fungorum_MAG_04__testmultiplegenomes.RAST.CDS.1869

6. 3 Hydroxyanthranilate oxygen 3 4 oxidoreductase decyclizing (R_rxn01927), EC 1.13.11.6
   O2 + 3 Hydroxyanthranilate -> H+ + 2 Amino 3 carboxymuconate semialdehyde  (cytosol)
   Genes: Paraburkholderia_fungorum_MAG_04__testmultiplegenomes.RAST.CDS.1871

7. R04293 (R_rxn02989)
   2 Amino 3 carboxymuconate semialdehyde -> H2O + Quinolinate  (cytosol)
   Genes: unknown gene

8. Indole 3 acetamide amidohydrolase (R_rxn02222), EC 3.5.1.4
   H2O + ind3acam -> Ammonium + Indole 3 acetate  (cytosol)
   Genes: (Paraburkholderia_fungorum_MAG_04__testmultiplegenomes.RAST.CDS.658 or Paraburkholderia_fungorum_MAG_04__testmultiplegenomes.RAST.CDS.6930) or Paraburkholderia_fungorum_MAG_04__testmultiplegenomes.RAST.CDS.3319 or (Paraburkholderia_fungorum_MAG_04__testmultiplegenomes.RAST.CDS.1460 or Paraburkholderia_fungorum_MAG_04__testmultiplegenomes.RAST.CDS.2391)

Genes: Paraburkholderia_fungorum_MAG_04__testmultiplegenomes.RAST.CDS.8707, Paraburkholderia_fungorum_MAG_04__testmultiplegenomes.RAST.CDS.8708, Paraburkholderia_fungorum_MAG_04__testmultiplegenomes.RAST.CDS.1869, Paraburkholderia_fungorum_MAG_04__testmultiplegenomes.RAST.CDS.2587, Paraburkholderia_fungorum_MAG_04__testmultiplegenomes.RAST.CDS.8709, Paraburkholderia_fungorum_MAG_04__testmultiplegenomes.RAST.CDS.1840, Paraburkholderia_fungorum_MAG_04__testmultiplegenomes.RAST.CDS.1871, Paraburkholderia_fungorum_MAG_04__testmultiplegenomes.RAST.CDS.658, Paraburkholderia_fungorum_MAG_04__testmultiplegenomes.RAST.CDS.6930, Paraburkholderia_fungorum_MAG_04__testmultiplegenomes.RAST.CDS.3319, Paraburkholderia_fungorum_MAG_04__testmultiplegenomes.RAST.CDS.1460, Paraburkholderia_fungorum_MAG_04__testmultiplegenomes.RAST.CDS.2391